One subsystem of EMBL GEMs Desulfopila aestuarii DSM 18488, a genome-scale metabolic model of Desulfopila aestuarii DSM 18488: 5 reactions and 9 genes.
The model file names no subsystems; reactions are grouped by the subsystem or pathway that their identifiers have in BiGG, VMH, KEGG or MetaCyc, so a group may be only a fragment of its pathway.

reaction | equation | compartment | EC | gene rule | PMID
Fatty acid  CoA ligase  hexadecanoate | ATP + CoA + Hexadecanoate (n-C16:0) → AMP + Palmitoyl-CoA (n-C16:0CoA) + Diphosphate | cytosol | 6.2.1.3 | WP_073611998.1 or WP_073612560.1 or WP_073612767.1 or WP_073613234.1 or WP_073614321.1 or WP_073615669.1 or WP_084553860.1 or WP_084554350.1 or WP_084554551.1 | -
Fatty acid  CoA ligase  hexadecenoate | ATP + CoA + Hexadecenoate (n-C16:1) → AMP + Hexadecenoyl-CoA (n-C16:1CoA) + Diphosphate | cytosol | - | WP_073611998.1 or WP_073612767.1 or WP_073615669.1 or WP_084553860.1 or WP_084554551.1 | -
Fatty acid  CoA ligase  octadecanoate | ATP + CoA + Octadecanoate (n-C18:0) → AMP + Diphosphate + Stearoyl-CoA (n-C18:0CoA) | cytosol | 6.2.1.3 | WP_073612767.1 or WP_073615669.1 | -
Fatty acid  CoA ligase  octadecenoate | ATP + CoA + Octadecenoate (n-C18:1) → AMP + Octadecenoyl-CoA (n-C18:1CoA) + Diphosphate | cytosol | - | WP_073611998.1 or WP_073612767.1 or WP_073615669.1 or WP_084553860.1 or WP_084554551.1 | -
Fatty-acid--CoA ligase (octanoate) | ATP + CoA + Octanoate (n-C8:0) → AMP + Octanoyl-CoA (n-C8:0CoA) + Diphosphate | cytosol | 6.2.1.3 | WP_073612767.1 or WP_073615669.1 | -

Subsystem: Fatty acid activation